MapMan bin: External stimuli response > toxic compounds > arsenic
Species: Spirodela polyrhiza
Database: MapMan bin assignment (PLAZA 5.0)
Identifier: 26.7.2
Parent bin: External stimuli response > toxic compounds
Child terms with annotated genes: External stimuli response > toxic compounds > arsenic > arsenate reductase (ACR2) (1); External stimuli response > toxic compounds > arsenic > arsenate reductase (HAC) (2); External stimuli response > toxic compounds > arsenic > glutathione-mediated detoxification (2); External stimuli response > toxic compounds > arsenic > vacuolar sequestration (1)

External stimuli response > toxic compounds > arsenic > arsenate reductase (ACR2) (1):
- Spipo11G0054700

External stimuli response > toxic compounds > arsenic > arsenate reductase (HAC) (2):
Spipo1G0066500, Spipo1G0072700

External stimuli response > toxic compounds > arsenic > glutathione-mediated detoxification (2):
- Spipo7G0018300
- Spipo17G0049400

External stimuli response > toxic compounds > arsenic > vacuolar sequestration (1):
- Spipo13G0044000
